A KEGG organism pathway
Organism: Trueperella pecoris (Prokaryotes > Bacteria > Actinomycetota > Trueperella)
Derived from the reference map by orthology, which does not show that the pathway is active here.

[Reaction sequence 1 (genes listed for only part of it)]
1. D-Glyceraldehyde 3-phosphate + Pyruvate <=> 1-Deoxy-D-xylulose 5-phosphate. Pyruvate + D-Glyceraldehyde 3-phosphate <=> 1-Deoxy-D-xylulose 5-phosphate + CO2 (R05636, EC 2.2.1.7). Catalysed by 1-deoxy-D-xylulose-5-phosphate synthase: HLG82_05235.
2. 1-Deoxy-D-xylulose 5-phosphate => 2-C-Methyl-D-erythritol 4-phosphate. 2-C-Methyl-D-erythritol 4-phosphate + NADP+ <=> 1-Deoxy-D-xylulose 5-phosphate + NADPH + H+ (R05688, EC 1.1.1.267). Catalysed by 1-deoxy-D-xylulose-5-phosphate reductoisomerase: HLG82_06215.
3. 2-C-Methyl-D-erythritol 4-phosphate => 4-(Cytidine 5'-diphospho)-2-C-methyl-D-erythritol. 2-C-Methyl-D-erythritol 4-phosphate + CTP <=> 4-(Cytidine 5'-diphospho)-2-C-methyl-D-erythritol + Diphosphate (R05633, EC 2.7.7.60). Catalysed by 2-C-methyl-D-erythritol 4-phosphate cytidylyltransferase: ispD (HLG82_00350).
4. 4-(Cytidine 5'-diphospho)-2-C-methyl-D-erythritol => 2-Phospho-4-(cytidine 5'-diphospho)-2-C-methyl-D-erythritol. 4-(Cytidine 5'-diphospho)-2-C-methyl-D-erythritol + ATP <=> 2-Phospho-4-(cytidine 5'-diphospho)-2-C-methyl-D-erythritol + ADP (R05634, EC 2.7.1.148). Catalysed by 4-diphosphocytidyl-2-C-methyl-D-erythritol kinase: HLG82_01055.
5. 2-Phospho-4-(cytidine 5'-diphospho)-2-C-methyl-D-erythritol => 2-C-Methyl-D-erythritol 2,4-cyclodiphosphate. 2-Phospho-4-(cytidine 5'-diphospho)-2-C-methyl-D-erythritol <=> 2-C-Methyl-D-erythritol 2,4-cyclodiphosphate + CMP (R05637, EC 4.6.1.12). Catalysed by 2-C-methyl-D-erythritol 2,4-cyclodiphosphate synthase: HLG82_00355.
6. 2-C-Methyl-D-erythritol 2,4-cyclodiphosphate => 1-Hydroxy-2-methyl-2-butenyl 4-diphosphate. 2-C-Methyl-D-erythritol 2,4-cyclodiphosphate + 2 Reduced ferredoxin <=> 1-Hydroxy-2-methyl-2-butenyl 4-diphosphate + H2O + 2 Oxidized ferredoxin (R08689, EC 1.17.7.1). Catalysed by (E)-4-hydroxy-3-methylbut-2-enyl-diphosphate synthase: ispG (HLG82_06205). Alternatively: 1-Hydroxy-2-methyl-2-butenyl 4-diphosphate + H2O + Oxidized flavodoxin <=> 2-C-Methyl-D-erythritol 2,4-cyclodiphosphate + Reduced flavodoxin (R10859, EC 1.17.7.3). Catalysed by (E)-4-hydroxy-3-methylbut-2-enyl-diphosphate synthase: ispG.
7. 1-Hydroxy-2-methyl-2-butenyl 4-diphosphate => Isopentenyl diphosphate. 1-Hydroxy-2-methyl-2-butenyl 4-diphosphate + 2 Reduced ferredoxin + 2 H+ <=> Isopentenyl diphosphate + 2 Oxidized ferredoxin + H2O (R05884, EC 1.17.7.4). Catalysed by 4-hydroxy-3-methylbut-2-en-1-yl diphosphate reductase: HLG82_01260.
8. Isopentenyl diphosphate <=> Dimethylallyl diphosphate. Reaction R01123. No gene is listed for this step.

[Reaction sequence 2]
1. Dimethylallyl diphosphate + Isopentenyl diphosphate => Geranyl diphosphate. Dimethylallyl diphosphate + Isopentenyl diphosphate <=> Diphosphate + Geranyl diphosphate (R01658, EC 2.5.1.1). Catalysed by geranylgeranyl diphosphate synthase, type I: HLG82_05345.
2. Geranyl diphosphate + Isopentenyl diphosphate => trans,trans-Farnesyl diphosphate. Geranyl diphosphate + Isopentenyl diphosphate <=> Diphosphate + trans,trans-Farnesyl diphosphate (R02003, EC 2.5.1.10). Catalysed by geranylgeranyl diphosphate synthase, type I: HLG82_05345.
3. trans,trans-Farnesyl diphosphate + Isopentenyl diphosphate => Geranylgeranyl diphosphate. trans,trans-Farnesyl diphosphate + Isopentenyl diphosphate <=> Diphosphate + Geranylgeranyl diphosphate (R02061, EC 2.5.1.29). Catalysed by geranylgeranyl diphosphate synthase, type I: HLG82_05345.

[Further reactions]
Geranyl diphosphate + Isopentenyl diphosphate => 2-cis,6-trans-Farnesyl diphosphate. Geranyl diphosphate + Isopentenyl diphosphate <=> 2-cis,6-trans-Farnesyl diphosphate + Diphosphate (R08528, EC 2.5.1.68). Catalysed by short-chain Z-isoprenyl diphosphate synthase: HLG82_01240.
1-Hydroxy-2-methyl-2-butenyl 4-diphosphate => Dimethylallyl diphosphate. Dimethylallyl diphosphate + 2 Oxidized ferredoxin + H2O <=> 1-Hydroxy-2-methyl-2-butenyl 4-diphosphate + 2 Reduced ferredoxin + 2 H+ (R08210, EC 1.17.7.4). Catalysed by 4-hydroxy-3-methylbut-2-en-1-yl diphosphate reductase: HLG82_01260.
trans,trans-Farnesyl diphosphate => di-trans,poly-cis-Undecaprenyl diphosphate. trans,trans-Farnesyl diphosphate + 8 Isopentenyl diphosphate <=> di-trans,poly-cis-Undecaprenyl diphosphate + 8 Diphosphate (R06447, EC 2.5.1.31). Catalysed by undecaprenyl diphosphate synthase: uppS (HLG82_04105).

[Compounds on the reference map, across all species]
Pyruvate; Acetyl-CoA; D-Glyceraldehyde 3-phosphate; Isopentenyl diphosphate; Dimethylallyl diphosphate; Acetoacetyl-CoA; Geranyl diphosphate; Geranylgeranyl diphosphate; (S)-3-Hydroxy-3-methylglutaryl-CoA; (R)-Mevalonate; trans,trans-Farnesyl diphosphate; (R)-5-Phosphomevalonate; (2E,6E)-Farnesol; (R)-5-Diphosphomevalonate; all-trans-Hexaprenyl diphosphate; cis-1,4-Polyisoprene; 2-trans,6-trans-Farnesal; all-trans-Nonaprenyl diphosphate; all-trans-Octaprenyl diphosphate; all-trans-Heptaprenyl diphosphate; all-trans-Pentaprenyl diphosphate; Protein C-terminal S-farnesyl-L-cysteine; di-trans,poly-cis-Undecaprenyl diphosphate; Protein C-terminal S-farnesyl-L-cysteine methyl ester; Phytyl diphosphate; ditrans,polycis-Polyprenyl diphosphate; Polyprenol; 2-C-Methyl-D-erythritol 4-phosphate; 4-(Cytidine 5'-diphospho)-2-C-methyl-D-erythritol; 2-Phospho-4-(cytidine 5'-diphospho)-2-C-methyl-D-erythritol; 1-Deoxy-D-xylulose 5-phosphate; 2-C-Methyl-D-erythritol 2,4-cyclodiphosphate; 1-Hydroxy-2-methyl-2-butenyl 4-diphosphate; Isoprene; 2-cis,6-trans-Farnesyl diphosphate; all-trans-Decaprenyl diphosphate; trans,octacis-Decaprenyl diphosphate; Farnesylcysteine; 2-cis,6-cis-Farnesyl diphosphate; tritrans,heptacis-Undecaprenyl diphosphate; trans,polycis-Polyprenyl diphosphate; S-Farnesyl protein; trans,trans-Farnesyl phosphate; Isopentenyl phosphate; (R)-Mevalonate 3-phosphate; (R)-Mevalonate 3,5-bisphosphate; trans-Anhydromevalonate 5-phosphate

This pathway is Terpenoid backbone biosynthesis - Trueperella pecoris.
KEGG pathway tpec00900
Class: Metabolism > Metabolism of terpenoids and polyketides

Terpenoids, also known as isoprenoids, are a large class of natural products consisting of isoprene (C5) units. There are two biosynthetic pathways, the mevalonate pathway and the non-mevalonate pathway or the MEP/DOXP pathway, for the terpenoid building blocks: isopentenyl diphosphate (IPP) and dimethylallyl diphosphate (DMAPP). The action of prenyltransferases then generates higher-order building blocks: geranyl diphosphate (GPP), farsenyl diphosphate (FPP), and geranylgeranyl diphosphate (GGPP), which are the precursors of monoterpenoids (C10), sesquiterpenoids (C15), and diterpenoids (C20), respectively. Condensation of these building blocks gives rise to the precursors of sterols (C30) and carotenoids (C40). The MEP/DOXP pathway is absent in higher animals and fungi, but in green plants the MEP/DOXP and mevalonate pathways co-exist in separate cellular compartments. The MEP/DOXP pathway, operating in the plastids, is responsible for the formation of essential oil monoterpenes and linalyl acetate, some sesquiterpenes, diterpenes, and carotenoids and phytol. The mevalonate pathway, operating in the cytosol, gives rise to triterpenes, sterols, and most sesquiterpenes.

[Related pathways]
Glycolysis / Gluconeogenesis; Ubiquinone and other terpenoid-quinone biosynthesis; Cysteine and methionine metabolism
